Organism: Sphingorhabdus pulchriflava. Proteins placed by automatic annotation (unreviewed entries).

Sub-pathway: D-glyceraldehyde 3-phosphate and beta-D-fructose 6-phosphate from D-ribose 5-phosphate and D-xylulose 5-phosphate (non-oxidative stage)
Step 2 of 3: transaldolase (EC 2.2.1.2). Genes: fsa (DXH95_09135, A0A371BIX3)
  D-sedoheptulose 7-phosphate + D-glyceraldehyde 3-phosphate = D-erythrose 4-phosphate + beta-D-fructose 6-phosphate [RHEA:17053]

Sub-pathway: D-ribulose 5-phosphate from D-glucose 6-phosphate (oxidative stage)
Step 1 of 3: glucose-6-phosphate dehydrogenase (NADP(+)) (EC 1.1.1.49); glucose-6-phosphate dehydrogenase [NAD(P)(+)] (EC 1.1.1.363). Genes: zwf (DXH95_02110, A0A371BFA0)
  D-glucose 6-phosphate + NADP(+) = 6-phospho-D-glucono-1,5-lactone + NADPH + H(+) [RHEA:15841]
Step 2 of 3: 6-phosphogluconolactonase (EC 3.1.1.31). Genes: pgl (DXH95_02130, A0A371BFI1)
  6-phospho-D-glucono-1,5-lactone + H2O = 6-phospho-D-gluconate + H(+) [RHEA:12556]

Pathway: pentose phosphate pathway (carbohydrate degradation) in Sphingorhabdus pulchriflava.
